Organism: Calidris pygmaea. Proteins placed by automatic annotation (unreviewed entries).

Sub-pathway: acetoacetate and fumarate from L-phenylalanine
Step 1 of 6: phenylalanine 4-monooxygenase (EC 1.14.16.1). Genes: ENSCPGG00000010923.1 (A0A8C3K1A0)
  (6R)-L-erythro-5,6,7,8-tetrahydrobiopterin + L-phenylalanine + O2 = (4aS,6R)-4a-hydroxy-L-erythro-5,6,7,8-tetrahydrobiopterin + L-tyrosine [RHEA:20273]
Step 2 of 6: tyrosine transaminase (EC 2.6.1.5); aromatic-amino-acid transaminase (EC 2.6.1.57). Genes: ENSCPGG00000008351.1 (A0A8C3JT63)
  L-tyrosine + 2-oxoglutarate = 3-(4-hydroxyphenyl)pyruvate + L-glutamate [RHEA:15093]
Step 4 of 6: homogentisate 1,2-dioxygenase (EC 1.13.11.5). Genes: ENSCPGG00000008706.1 (A0A8C3JRW4)
  homogentisate + O2 = 4-maleylacetoacetate + H(+) [RHEA:15449]
Step 5 of 6: maleylacetoacetate isomerase (EC 5.2.1.2); glutathione transferase (EC 2.5.1.18). Genes: ENSCPGG00000002733.1 (A0A8C3PI71)
  4-maleylacetoacetate = 4-fumarylacetoacetate [RHEA:14817]
  RX + glutathione = an S-substituted glutathione + a halide anion + H(+) [RHEA:16437]
Step 6 of 6: fumarylacetoacetase (EC 3.7.1.2). Genes: ENSCPGG00000012005.1 (A0A8C3K1E4)
  4-fumarylacetoacetate + H2O = acetoacetate + fumarate + H(+) [RHEA:10244]

Pathway: L-phenylalanine degradation (amino-acid degradation) in Calidris pygmaea.
